IMP biosynthesis via salvage pathway in Methylobacterium currus

Class: Purine metabolism. Proteins placed by automatic annotation (unreviewed entries).

Sub-pathway: IMP from hypoxanthine
Step 1 of 1: hypoxanthine phosphoribosyltransferase (EC 2.4.2.8). Genes: hpt (DA075_12980, A0A2R4WJJ8)
  IMP + diphosphate = hypoxanthine + 5-phospho-alpha-D-ribose 1-diphosphate [RHEA:17973]
  GMP + diphosphate = guanine + 5-phospho-alpha-D-ribose 1-diphosphate [RHEA:25424]
